Organism: Zea mays
Source: MapMan bin assignment (MapMan store resource 537)

Genes assigned to this bin (19):
- LOC100216948 (uncharacterized LOC100216948)
- LOC100272373 (Serine carboxypeptidase-like 46)
- LOC100273121 (uncharacterized LOC100273121)
- LOC100273202 (uncharacterized LOC100273202)
- LOC100279929 (uncharacterized LOC100279929)
- LOC100279978 (Serine carboxypeptidase K10B2.2)
- LOC100281439 (uncharacterized LOC100281439)
- LOC100281514 (serine carboxypeptidase 1)
- LOC100282195 (uncharacterized LOC100282195)
- LOC100284309 (uncharacterized LOC100284309)
- LOC100284338 (uncharacterized LOC100284338)
- LOC100285107 (uncharacterized LOC100285107)
- LOC100285494 (serine carboxypeptidase F13S12.6)
- LOC100285510 (uncharacterized LOC100285510)
- LOC100285883 (lysosomal protective protein)
- LOC100502434 (Serine carboxypeptidase-like 43)
- LOC103630156 (serine carboxypeptidase 2)
- LOC103637608 (serine carboxypeptidase-like 34)
- LOC103648019 (serine carboxypeptidase-like 45)

MapMan bin: Protein homeostasis > proteolysis > serine-type peptidase activities > S10-class serine carboxypeptidase (SCPL)
Identifier: 19.4.2.2
Parent bin: Protein homeostasis > proteolysis > serine-type peptidase activities
